Pyruvate metabolism in unclassified Clostridiales 5 (metagenomic species pangenome msp_0917)
Subsystem of Gut microbiome atlas model msp_0917, a genome-scale metabolic model of unclassified Clostridiales 5 (metagenomic species pangenome msp_0917). It holds 13 reactions.
The model file names no subsystems; reactions are grouped by the subsystem or pathway that their identifiers have in BiGG, VMH, KEGG or MetaCyc, so a group may be only a fragment of its pathway.

reaction | equation | compartment | EC | gene rule | PMID
ATP:pyruvate,orthophosphate phosphotransferase | PPi + AMP + Phosphoenolpyruvate -> ATP + Phosphate + Pyruvate + H+ | cytosol | 2.7.9.1 | - | -
Pyruvate:oxygen 2-oxidoreductase (phosphorylating) | O2 + Phosphate + Pyruvate + 2 H+ -> CO2 + H2O2 + Acetylphosphate | cytosol | 1.2.3.3 | - | -
Acetyl-CoA:formate C-acetyltransferase | CoA + Pyruvate -> Acetyl-CoA + Formate | cytosol | 2.3.1.54 | - | -
Acetyl-CoA hydrolase | H2O + Acetyl-CoA -> CoA + Acetate + H+ | cytosol | 3.1.2.1 | - | -
Acetyl-CoA:propanoate CoA-transferase | Acetyl-CoA + Propionate <-> Acetate + Propionyl-CoA | cytosol | 2.8.3.1 | - | -
(S)-Malate:NADP+ oxidoreductase(oxaloacetate-decarboxylating) | NAD + L-Malate <-> NADH + CO2 + Pyruvate | cytosol | 1.1.1.38, 1.1.1.39, 1.1.1.40, 4.1.1.3 | - | -
(S)-Malate:NADP+ oxidoreductase(oxaloacetate-decarboxylating) | NADP + L-Malate <-> NADPH + CO2 + Pyruvate | cytosol | 1.1.1.38, 1.1.1.39, 1.1.1.40, 4.1.1.3 | - | -
Oxaloacetate carboxy-lyase | Oxaloacetate + H+ -> CO2 + Pyruvate | cytosol | 4.1.1.3 | - | -
Acetyl adenylate:CoA ligase (AMP-forming) | CoA + Acetyl adenylate -> AMP + Acetyl-CoA | cytosol | 6.2.1.1 | - | -
Acetate:CoA ligase (AMP-forming) | PPi + Acetyl adenylate -> ATP + Acetate + H+ | cytosol | 6.2.1.1 | - | -
S-(2-Hydroxyacyl)glutathione hydrolase | H2O + (R)-S-Lactoylglutathione -> GSH + H+ + D-Lactate | cytosol | 3.1.2.6 | - | -
NTP:pyruvate O2-phosphotransferase | Phosphoenolpyruvate + NDP -> Pyruvate + NTP | cytosol | 2.7.1.40 | - | -
(R)-S-Lactoylglutathione methylglyoxal-lyase (isomerizing) | (R)-S-Lactoylglutathione -> GSH + 2-Oxopropanal | cytosol | 4.4.1.5 | - | -